Organism: Streptomyces pristinaespiralis ATCC 25486. Proteins placed by automatic annotation (unreviewed entries).

Sub-pathway: iminoaspartate from L-aspartate (oxidase route)
Step 1 of 1: L-aspartate oxidase (EC 1.4.3.16). Genes: SSDG_06468 (D6X8T9)
  L-aspartate + O2 = iminosuccinate + H2O2 [RHEA:25876]

Sub-pathway: nicotinate D-ribonucleotide from nicotinate
Step 1 of 1: nicotinate phosphoribosyltransferase (EC 6.3.4.21). Genes: SSDG_04186 (B5HGA2)
  5-phospho-alpha-D-ribose 1-diphosphate + nicotinate + ATP + H2O = nicotinate beta-D-ribonucleotide + ADP + phosphate + diphosphate [RHEA:36163]

Sub-pathway: quinolinate from L-kynurenine
Step 2 of 3: kynureninase (EC 3.7.1.3). Genes: kynU (SSDG_03509, B5HEC4)
  3-hydroxy-L-kynurenine + H2O = 3-hydroxyanthranilate + L-alanine + H(+) [RHEA:25143]
  L-kynurenine + H2O = anthranilate + L-alanine + H(+) [RHEA:16813]

Sub-pathway: quinolinate from iminoaspartate
Step 1 of 1: quinolinate synthase (EC 2.5.1.72). Genes: nadA (SSDG_02892, B5HCS6)
  iminosuccinate + dihydroxyacetone phosphate = quinolinate + phosphate + 2 H2O + H(+) [RHEA:25888]

Sub-pathway: nicotinate D-ribonucleotide from quinolinate
Step 1 of 1: nicotinate-nucleotide diphosphorylase (carboxylating) (EC 2.4.2.19). Genes: SSDG_06467 (D6X8T8)
  nicotinate beta-D-ribonucleotide + CO2 + diphosphate = quinolinate + 5-phospho-alpha-D-ribose 1-diphosphate + 2 H(+) [RHEA:12733]

Sub-pathway: deamido-NAD(+) from nicotinate D-ribonucleotide
Step 1 of 1: nicotinate-nucleotide adenylyltransferase (EC 2.7.7.18). Genes: nadD (SSDG_01252, B5H771)
  nicotinate beta-D-ribonucleotide + ATP + H(+) = deamido-NAD(+) + diphosphate [RHEA:22860]

Sub-pathway: NAD(+) from deamido-NAD(+) (L-Gln route)
Step 1 of 1: NAD(+) synthase (glutamine-hydrolyzing) (EC 6.3.5.1). Genes: nadE (SSDG_05167, B5HJ39)
  deamido-NAD(+) + L-glutamine + ATP + H2O = L-glutamate + AMP + diphosphate + NAD(+) + H(+) [RHEA:24384]

Pathway: NAD(+) biosynthesis (cofactor biosynthesis) in Streptomyces pristinaespiralis ATCC 25486.
